Lus10009984.g targets
Linum usitatissimum, PlantRegMap

Method: promoter scan with the factor's binding motif, no further support

Genes with the motif in their promoter (181):
Lus10004370.g Lus10037636.g Lus10021709.g Lus10040303.g Lus10037655.g Lus10020050.g Lus10010670.g Lus10017485.g Lus10021565.g Lus10014090.g Lus10013270.g Lus10034024.g Lus10000853.g Lus10013009.g Lus10010728.g Lus10003853.g Lus10011941.g Lus10029418.g Lus10028676.g Lus10017034.g Lus10018647.g Lus10036577.g Lus10014219.g Lus10000950.g Lus10029468.g
Lus10012078.g Lus10005515.g Lus10028020.g Lus10021348.g Lus10026580.g Lus10008461.g Lus10018037.g Lus10009585.g Lus10018749.g Lus10009838.g Lus10028211.g Lus10010221.g Lus10021405.g Lus10041171.g Lus10000178.g Lus10013247.g Lus10017709.g Lus10004426.g Lus10037813.g Lus10033196.g Lus10039029.g Lus10021740.g Lus10042130.g Lus10041381.g Lus10002660.g
Lus10004024.g Lus10010137.g Lus10030003.g Lus10040498.g Lus10037785.g Lus10034845.g Lus10004023.g Lus10002088.g Lus10032720.g Lus10024236.g Lus10032039.g Lus10039366.g Lus10024507.g Lus10003172.g Lus10007149.g Lus10034620.g Lus10018944.g Lus10012104.g Lus10005688.g Lus10005142.g Lus10004213.g Lus10024873.g Lus10020318.g Lus10018719.g Lus10024817.g
Lus10016921.g Lus10036717.g Lus10037581.g Lus10041976.g Lus10023071.g Lus10037281.g Lus10007073.g Lus10043151.g Lus10010485.g Lus10007960.g Lus10025368.g Lus10011802.g Lus10006058.g Lus10017407.g Lus10013582.g Lus10031488.g Lus10003379.g Lus10013724.g Lus10023525.g Lus10029171.g Lus10042879.g Lus10022440.g Lus10003798.g Lus10007430.g Lus10015237.g
Lus10004389.g Lus10020329.g Lus10009980.g Lus10025941.g Lus10042245.g Lus10023810.g Lus10030700.g Lus10006540.g Lus10006743.g Lus10040371.g Lus10003859.g Lus10015637.g Lus10035640.g Lus10024964.g Lus10027576.g Lus10015192.g Lus10020404.g Lus10000756.g Lus10043411.g Lus10006833.g Lus10017888.g Lus10018269.g Lus10021456.g Lus10013368.g Lus10031677.g
Lus10007703.g Lus10034026.g Lus10009224.g Lus10039905.g Lus10002887.g Lus10031229.g Lus10028178.g Lus10000119.g Lus10005861.g Lus10043014.g Lus10011534.g Lus10036477.g Lus10002367.g Lus10017024.g Lus10017498.g Lus10017164.g Lus10042578.g Lus10002850.g Lus10007935.g Lus10004442.g Lus10020304.g Lus10024572.g Lus10039787.g Lus10041529.g Lus10008921.g
Lus10023969.g Lus10007191.g Lus10043469.g Lus10025556.g Lus10013618.g Lus10005420.g Lus10021190.g Lus10002703.g Lus10027135.g Lus10000949.g Lus10024835.g Lus10024857.g Lus10027805.g Lus10005313.g Lus10020300.g Lus10029322.g Lus10004429.g Lus10031801.g Lus10014759.g Lus10030176.g Lus10010904.g Lus10014580.g Lus10028671.g Lus10020339.g Lus10017708.g
Lus10029291.g Lus10030793.g Lus10005793.g Lus10041353.g Lus10014215.g Lus10018718.g
